Pantothenate and CoA biosynthesis - Apostichopus japonicus (Japanese sea cucumber)
KEGG pathway ajj00770
Organism: Apostichopus japonicus (Japanese sea cucumber) (Eukaryotes > Animals > other Deuterostomes > Echinoderms)
Derived from the reference map by orthology, which does not show that the pathway is active here.
Only part of this genome's gene assignments is listed here.
Class: Metabolism > Metabolism of cofactors and vitamins

[Coenzyme A biosynthesis, pantothenate => CoA (module M00120, complete in this genome)]
1. Pantothenate => D-4'-Phosphopantothenate. ATP + Pantothenate <=> ADP + D-4'-Phosphopantothenate (R03018, EC 2.7.1.33). Catalysed by type II pantothenate kinase: 139968118.
2. D-4'-Phosphopantothenate => (R)-4'-Phosphopantothenoyl-L-cysteine. ATP + D-4'-Phosphopantothenate + L-Cysteine <=> AMP + Diphosphate + (R)-4'-Phosphopantothenoyl-L-cysteine (R04230, EC 6.3.2.51). Catalysed by phosphopantothenate---cysteine ligase (ATP): 139966087.
3. (R)-4'-Phosphopantothenoyl-L-cysteine => Pantetheine 4'-phosphate. (R)-4'-Phosphopantothenoyl-L-cysteine <=> Pantetheine 4'-phosphate + CO2 (R03269, EC 4.1.1.36). Catalysed by phosphopantothenoylcysteine decarboxylase: 139979135.
4. Pantetheine 4'-phosphate <=> Dephospho-CoA. ATP + Pantetheine 4'-phosphate <=> Diphosphate + Dephospho-CoA (R03035, EC 2.7.7.3). Catalysed by phosphopantetheine adenylyltransferase / dephospho-CoA kinase: 139959002.
5. Dephospho-CoA => CoA. ATP + Dephospho-CoA <=> ADP + CoA (R00130, EC 2.7.1.24). Catalysed by dephospho-CoA kinase: 139958960; phosphopantetheine adenylyltransferase / dephospho-CoA kinase: 139959002.

[Pyrimidine degradation, uracil => beta-alanine, thymine => 3-aminoisobutanoate (module M00046, complete in this genome)]
1. Uracil <=> 5,6-Dihydrouracil. 5,6-Dihydrouracil + NADP+ <=> Uracil + NADPH + H+ (R00978, EC 1.3.1.2). Catalysed by dihydropyrimidine dehydrogenase (NADP+): 139976002.
2. 5,6-Dihydrouracil => 3-Ureidopropionate. 5,6-Dihydrouracil + H2O <=> 3-Ureidopropionate (R02269, EC 3.5.2.2). Catalysed by dihydropyrimidinase: 139982058.
3. 3-Ureidopropionate => beta-Alanine. 3-Ureidopropionate + H2O <=> beta-Alanine + CO2 + Ammonia (R00905, EC 3.5.1.6). Catalysed by beta-ureidopropionase: 139980512.
4. New starting compound: Thymine => (R)-5,6-Dihydrothymine. (R)-5,6-Dihydrothymine + NADP+ <=> Thymine + NADPH + H+ (R01415, EC 1.3.1.2). Catalysed by dihydropyrimidine dehydrogenase (NADP+): 139976002.
5. (R)-5,6-Dihydrothymine => (R)-3-Ureidoisobutyrate. (R)-5,6-Dihydrothymine + H2O <=> (R)-3-Ureidoisobutyrate (R03055, EC 3.5.2.2). Catalysed by dihydropyrimidinase: 139982058.
6. (R)-3-Ureidoisobutyrate => (R)-3-Amino-2-methylpropanoate. (R)-3-Ureidoisobutyrate + H2O <=> (R)-3-Amino-2-methylpropanoate + CO2 + Ammonia (R04666, EC 3.5.1.6). Catalysed by beta-ureidopropionase: 139980512.

[Further reactions]
* L-Valine <=> 3-Methyl-2-oxobutanoic acid. L-Valine + 2-Oxoglutarate <=> 3-Methyl-2-oxobutanoic acid + L-Glutamate (R01214, EC 2.6.1.42). Catalysed by branched-chain amino acid aminotransferase: 139969353, 139969374, 139969524.
* L-Aspartate => beta-Alanine. L-Aspartate <=> beta-Alanine + CO2 (R00489, EC 4.1.1.11). Catalysed by sulfinoalanine decarboxylase / aspartate 1-decarboxylase: 139966110, 139966111, 139966256.
* 3-Aminopropanal => beta-Alanine. 3-Aminopropanal + NAD+ + H2O <=> beta-Alanine + NADH + H+ (R00904, EC 1.2.1.3). Catalysed by aldehyde dehydrogenase (NAD+): 139960405, 139960406, 139969724, 139982342, 139982429, 139982793.
* Pantetheine 4'-phosphate <=> Dephospho-CoA. Dephospho-CoA + H2O <=> Pantetheine 4'-phosphate + AMP (R03036, EC 3.6.1.9). Catalysed by ectonucleotide pyrophosphatase/phosphodiesterase family member 1/3: 139974207, 139974411.
* CoA + Apo-[acyl-carrier protein] => Acyl-carrier protein + Adenosine 3',5'-bisphosphate. CoA + Apo-[acyl-carrier protein] <=> Adenosine 3',5'-bisphosphate + Acyl-carrier protein (R01625, EC 2.7.8.-). Catalysed by 4'-phosphopantetheinyl transferase: 139980031.
* Pantetheine => Pantetheine 4'-phosphate. ATP + Pantetheine <=> ADP + Pantetheine 4'-phosphate (R02971, EC 2.7.1.33). Catalysed by type II pantothenate kinase: 139968118.
* Pantetheine => Pantothenate. Pantetheine + H2O <=> Pantothenate + Cysteamine (R02973, EC 3.5.1.92). Catalysed by pantetheine hydrolase: 139960302.
* N-((R)-Pantothenoyl)-L-cysteine => (R)-4'-Phosphopantothenoyl-L-cysteine. ATP + N-((R)-Pantothenoyl)-L-cysteine <=> ADP + (R)-4'-Phosphopantothenoyl-L-cysteine (R04391, EC 2.7.1.33). Catalysed by type II pantothenate kinase: 139968118.

[Modules complete in this genome]
* Pyrimidine degradation, uracil => beta-alanine, thymine => 3-aminoisobutanoate (M00046)
* Coenzyme A biosynthesis, pantothenate => CoA (M00120)
